Nitrogen metabolism in Phaeodactylum tricornutum CCAP 1055/1

Class: Energy metabolism. Proteins placed by automatic annotation (unreviewed entries).

Other members. Genes: PHATRDRAFT_56605 (B7FPU3), GltX (PHATRDRAFT_51214, B7GAZ5)
